Protein biosynthesis > ribosome biogenesis > large ribosomal subunit (LSU) > LSU proteome > component RPL34
Avicennia marina, MapMan bin assignment (PLAZA 5.0)

Identifier: 17.1.2.1.34
Parent bin: Protein biosynthesis > ribosome biogenesis > large ribosomal subunit (LSU) > LSU proteome

Genes assigned to this bin (4):
MSTRG.697, MSTRG.2345, MSTRG.13421, MSTRG.7802
